One subsystem of Gut microbiome atlas model msp_0707, a genome-scale metabolic model of unclassified Clostridiales Family XIII. Incertae Sedis (metagenomic species pangenome msp_0707): 5 reactions.
The model file names no subsystems; reactions are grouped by the subsystem or pathway that their identifiers have in BiGG, VMH, KEGG or MetaCyc, so a group may be only a fragment of its pathway.

1. Tetrahydrofolate:L-glutamate gamma-ligase (ADP-forming), EC 6.3.2.17
   ATP + L-Glutamate + Tetrahydrofolate => ADP + Phosphate + H+ + THF-L-glutamate  (cytosol)

2. 7,8-dihydropteroate:L-glutamate ligase (ADP-forming), EC 6.3.2.12, 6.3.2.17
   ATP + L-Glutamate + Dihydropteroate => ADP + Phosphate + H+ + Dihydrofolate  (cytosol)

3. ATP:2-amino-4-hydroxy-6-hydroxymethyl-7,8-dihydropteridine, EC 2.7.6.3
   ATP + 6-hydroxymethyl dihydropterin => AMP + 2-Amino-4-hydroxy-6-hydroxymethyl-7-8-dihydropteridinediphosphate  (cytosol)

4. 2-Amino-4-hydroxy-6-(erythro-1,2,3-trihydroxypropyl), EC 4.2.3.12
   7,8-Dihydroneopterin 3'-triphosphate <=> H+ + Triphosphate + 6-Pyruvoyltetrahydropterin  (cytosol)

5. 2-Amino-4-hydroxy-6-(erythro-1,2,3-trihydroxypropyl), EC 3.1.3.1
   3 H2O + 7,8-Dihydroneopterin 3'-triphosphate => 3 Phosphate + 3 H+ + Dihydroneopterin  (cytosol)

Subsystem: Folate biosynthesis